Organism: Homo sapiens

Components:
GPC5 (Glypican-5, UniProt P78333)
PRAMEF5 (PRAME family member 5, UniProt Q5TYX0)
FXYD6 (FXYD domain-containing ion transport regulator 6, UniProt Q9H0Q3)

hu.MAP: huMAP3_06389.1
Evidence: machine learning method evidence used in automatic assertion (ECO:0008004)

Complex: Predicted complex FXYD6-GPC5-PRAMEF5
Complex Portal accession: CPX-18278